A KEGG organism pathway
Organism: Thamnophis sirtalis (common garter snake) (Eukaryotes > Animals > Reptiles > Squamata)
Projected from a reference pathway through KEGG orthologs, so not all of it need apply to this organism.
Only part of this genome's gene assignments is listed here.

[Interactions and regulation (reference wiring, genes placed by orthology)]
- Cyanocobalamin/Methylcobalamin/Cobamide coenzyme binds the complex of 106543033 [CBLIF] + CUBN.
- 106543033 [CBLIF] binds Cyanocobalamin/Methylcobalamin/Cobamide coenzyme.
- 106543033 [CBLIF] dissociates from Cyanocobalamin/Methylcobalamin/Cobamide coenzyme.
- Cyanocobalamin/Methylcobalamin/Cobamide coenzyme binds MMACHC.
- TCN2 binds Cyanocobalamin/Methylcobalamin/Cobamide coenzyme.
- Retinol binds RBP2.

[Genes]
- LRAT (106550018): phosphatidylcholine-retinol O-acyltransferase [K00678; EC 2.3.1.135]
- BTD (106545056): biotinidase [K01435; EC 3.5.1.12]
- ABCC1 (106551513): ATP-binding cassette, subfamily C (CFTR/MRP), member 1 [K05665; EC 7.6.2.3]
- ABCD4 (106543259): ATP-binding cassette, subfamily D (ALD), member 4 [K05678; EC 7.6.2.8]
- APOA1 (106556173): apolipoprotein A-I-like [K08757]
- 106556175: apolipoprotein A-IV [K08760]
- SCARB1 (106554485): scavenger receptor class B member 1 [K13885]
- 106541940: pancreatic triacylglycerol lipase [K14073; EC 3.1.1.3]
- SLC5A6 (106545898): solute carrier family 5 (sodium-dependent multivitamin transporter), member 6 [K14386]
- 106554598: glutamate carboxypeptidase II (folate hydrolase 1) [K14592; EC 3.4.17.21]
- SLC19A1 (106550342): solute carrier family 19 (folate transporter), member 1 [K14609]
- SLC19A3 (106541422): solute carrier family 19 (thiamine transporter), member 2/3 [K14610]
- SLC19A2 (106552980): solute carrier family 19 (thiamine transporter), member 2/3 [K14610]
- SLC23A1 (106546713): solute carrier family 23 (nucleobase transporter), member 1 [K14611]
- 106552293: solute carrier family 23 (nucleobase transporter), member 1 [K14611]
- SLC46A1 (106548100): MFS transporter, PCFT/HCP family, solute carrier family 46 (folate transporter), member 1 [K14613]
- 106543033: gastric intrinsic factor [K14615]
- CUBN (106543450): LOW QUALITY PROTEIN: cubilin [K14616]
- LMBRD1 (106543375): LMBR1 domain-containing protein 1 [K14617]
- MMACHC (106548837): cyanocobalamin reductase (cyanide-eliminating) / alkylcobalamin dealkylase [K14618; EC 1.16.1.6, 2.5.1.151]
- TCN2 (106554381): transcobalamin-2 [K14619]
- SLC52A2 (106545568): riboflavin transporter 2 [K14620]
- 106550312: riboflavin transporter 2 [K14620]
- PLB1 (106538236): phospholipase B1, membrane-associated [K14621; EC 3.1.1.4, 3.1.1.5]
- RBP2 (106538746): retinol binding protein 2 [K14622]

Name of this pathway: Vitamin digestion and absorption - Thamnophis sirtalis (common garter snake)
KEGG pathway tsr04977
Class: Organismal Systems > Digestive system
